Pathway: Bacterial secretion system - Thioalkalivibrio paradoxus
KEGG pathway tti03070
Organism: Thioalkalivibrio paradoxus (Prokaryotes > Bacteria > other Gammaproteobacteria > Thioalkalivibrio)
The steps and any description are KEGG's general ones. This genome's genes are matched to them by orthology.
Class: Environmental Information Processing > Membrane transport

Genes:
  THITH_01310: type I secretion protein TolC [K12340]
  THITH_04970: transporter [K12340]
  THITH_00140: general secretion pathway protein D [K02453]
  THITH_10160: general secretion pathway protein D [K02453]
  THITH_00145: hypothetical protein [K02452]
  THITH_00130: general secretion pathway protein F [K02455]
  THITH_10205: type II secretion system protein F [K02455]
  THITH_00125: general secretion pathway protein G [K02456]
  THITH_10200: general secretion pathway protein G [K02456]
  THITH_00120: general secretion pathway protein H [K02457]
  THITH_10195: general secretion pathway protein H [K02457]
  THITH_00115: general secretion pathway protein I [K02458]
  THITH_00110: general secretion pathway protein J [K02459]
  THITH_10185: hypothetical protein [K02459]
  THITH_00105: general secretion pathway protein K [K02460]
  THITH_10180: hypothetical protein [K02460]
  THITH_00100: hypothetical protein [K02461]
  THITH_10175: hypothetical protein [K02461]
  THITH_00095: hypothetical protein [K02462]
  THITH_00135: general secretion pathway protein E [K02454; EC 7.4.2.8]
  THITH_10210: general secretion pathway protein E [K02454; EC 7.4.2.8]
  secD (THITH_06085): preprotein translocase subunit SecD [K03072]
  secF (THITH_06090): preprotein translocase subunit SecF [K03074]
  THITH_14355: preprotein translocase subunit SecE [K03073]
  THITH_13000: preprotein translocase subunit SecG [K03075]
  secY (THITH_14190): preprotein translocase subunit SecY [K03076]
  THITH_06080: preprotein translocase subunit YajC [K03210]
  THITH_17500: insertase [K03217]
  secA (THITH_14420): preprotein translocase subunit SecA [K03070; EC 7.4.2.8]
  THITH_16450: cell division protein FtsY [K03110]
  THITH_17095: preprotein translocase subunit SecB [K03071]
  THITH_02670: signal recognition particle [K03106; EC 3.6.5.4]
  THITH_00450: preprotein translocase [K03116]
  THITH_13350: preprotein translocase [K03116]
  THITH_00445: preprotein translocase subunit TatB [K03117]
  THITH_00440: preprotein translocase subunit TatC [K03118]
  THITH_14110: von Willebrand factor A [K11912; EC 2.7.11.1]
